Pectin degradation in Paenibacillus cremeus

Class: Glycan metabolism. Proteins placed by automatic annotation (unreviewed entries).

Sub-pathway: 2-dehydro-3-deoxy-D-gluconate from pectin
Step 1 of 5: pectinesterase (EC 3.1.1.11). Genes: FPZ49_03130 (A0A559KGI4)
  [(1->4)-alpha-D-galacturonosyl methyl ester](n) + n H2O = [(1->4)-alpha-D-galacturonosyl](n) + n methanol + n H(+) [RHEA:22380]
Step 4 of 5: 5-dehydro-4-deoxy-D-glucuronate isomerase (EC 5.3.1.17). Genes: kduI (FPZ49_15865, A0A559KAA0)
  5-dehydro-4-deoxy-D-glucuronate = 3-deoxy-D-glycero-2,5-hexodiulosonate [RHEA:23896]
